One subsystem of EMBL GEMs Roseomonas rosea DSM 14916, a genome-scale metabolic model of Roseomonas rosea DSM 14916: 3 reactions and 3 genes.
The model file names no subsystems; reactions are grouped by the subsystem or pathway that their identifiers have in BiGG, VMH, KEGG or MetaCyc, so a group may be only a fragment of its pathway.

1. HPA permease
   H+ [periplasm] + 3 Hydroxyphenylacetic acid [periplasm] => H+ [cytosol] + 3 Hydroxyphenylacetic acid [cytosol]
   Genes: WP_073132710.1

2. HPA monooxygenase, EC 1.14.14.9
   H+ + NADH + O2 + 3 Hydroxyphenylacetic acid => H2O + NAD+ + 3-4-Dihydroxyphenylacetate  (cytosol)

3. Phenylacetic acid transport via outer membrane porin
   Phenylacetic acid [extracellular space] <=> Phenylacetic acid [periplasm]
   Genes: WP_073134267.1 or WP_073136220.1

Subsystem: Aromatic Acid Breakdown